Glycine biosynthesis in Thermococcus thioreducens

Class: Amino-acid biosynthesis. Proteins placed by automatic annotation (unreviewed entries).

Other members. Genes: glyA (A3L14_06850, A0A0Q2UNU7)
